One subsystem of EMBL GEMs Oceanobacillus oncorhynchi Oc5, a genome-scale metabolic model of Oceanobacillus oncorhynchi Oc5: 3 reactions and 1 gene.
The model file names no subsystems; reactions are grouped by the subsystem or pathway that their identifiers have in BiGG, VMH, KEGG or MetaCyc, so a group may be only a fragment of its pathway.

1. Benzyl alcohol dehydrogenase, EC 1.1.1.90
   Nicotinamide adenine dinucleotide + Benzyl alcohol <=> H+ + Nicotinamide adenine dinucleotide - reduced + Benzaldehyde  (cytosol)

2. Benzaldehyde dehydrogenase, EC 1.2.1.29
   H2O + Nicotinamide adenine dinucleotide + Benzaldehyde => 2 H+ + Nicotinamide adenine dinucleotide - reduced + Benzoate  (cytosol)
   Genes: WP_042530447.1

3. VNDH 2, EC 1.2.1.64
   H2O + Nicotinamide adenine dinucleotide + 4-Hydroxybenzaldehyde => 4-Hydroxybenzoate + 2 H+ + Nicotinamide adenine dinucleotide - reduced  (cytosol)
   Genes: WP_042530447.1

Subsystem: Aromatic Compound degradation